Pyruvate oxidation in Flagellimonas CMM7

Genome GCF_021390195.1 (Bacteroidota); 3 of 10 orthologous groups present.

- AcoB, Pyruvate/2-oxoglutarate/acetoin dehydrogenase complex, dehydrogenase (E1) component, beta subunit (COG0022; EC 1.2.4.1): LV704_RS04485 (WP_163421538.1, 325 aa), LV704_RS17325 (WP_163422504.1, 803 aa), LV704_RS17635 (WP_163422397.1, 658 aa)
  N(6)-[(R)-lipoyl]-L-lysyl-[protein] + pyruvate + H(+) = N(6)-[(R)-S(8)-acetyldihydrolipoyl]-L-lysyl-[protein] + CO2
- AceF, Pyruvate/2-oxoglutarate dehydrogenase complex, dihydrolipoamide acyltransferase (E2) component (COG0508; EC 2.3.1.12): LV704_RS02825 (WP_163423925.1, 453 aa), LV704_RS05245 (WP_163421395.1, 407 aa), LV704_RS12270 (WP_163423634.1, 543 aa)
  N(6)-[(R)-dihydrolipoyl]-L-lysyl-[protein] + acetyl-CoA = N(6)-[(R)-S(8)-acetyldihydrolipoyl]-L-lysyl-[protein] + CoA
- AcoA, TPP-dependent pyruvate or acetoin dehydrogenase subunit alpha (COG1071; EC 1.2.4.1): LV704_RS12265 (WP_163423635.1, 332 aa), LV704_RS17325 (WP_163422504.1, 803 aa), LV704_RS17635 (WP_163422397.1, 658 aa)
  N(6)-[(R)-lipoyl]-L-lysyl-[protein] + pyruvate + H(+) = N(6)-[(R)-S(8)-acetyldihydrolipoyl]-L-lysyl-[protein] + CO2
Not found in this genome: PorA (COG0674), PorB (COG1013), PorG (COG1014), PorD (COG1144), PflD (COG1882), AceE (COG2609), PDC1 (COG3961)
